Sphingolipid metabolism in Cytospora schulzeri

Class: Lipid metabolism. Proteins placed by automatic annotation (unreviewed entries).

Member: sphingolipid 4-desaturase (EC 1.14.19.17). Genes: VMCG_08177 (A0A423VTW6)
  an N-acylsphinganine + 2 Fe(II)-[cytochrome b5] + O2 + 2 H(+) = an N-acylsphing-4-enine + 2 Fe(III)-[cytochrome b5] + 2 H2O [RHEA:46544]
Other members. Genes: VMCG_09637 (A0A423VEA5), VMCG_09791 (A0A423VGK9), VMCG_05508 (A0A423WEZ2)
